MapMan bin: Cell cycle organisation > mitosis and meiosis > meiotic recombination > DNA strand exchange > RPA presynaptic filament assembly factor complex > component RPA1
Species: Punica granatum
Database: MapMan bin assignment (PLAZA 5.0)
Identifier: 13.3.5.4.4.1
Parent bin: Cell cycle organisation > mitosis and meiosis > meiotic recombination > DNA strand exchange > RPA presynaptic filament assembly factor complex

Genes assigned to this bin (4):
PGR044G0832, PGR031G2041, PGR031G3818, PGR083G2843
